Carbohydrate-active enzymes of one genome, by CAZy family (locus or protein name [GenBank protein]).
Glycoside Hydrolases (GH) in 52 proteins; GlycosylTransferases (GT) in 70 proteins; Carbohydrate Esterases (CE) in 9 proteins; Carbohydrate-Binding Modules (CBM) in 7 proteins

GH1
  DAB18_39350 (fragment) [QCK09177.1]
  DAB18_32375 [QCK07435.1]
GH3
  DAB18_25770 [QCK06285.1]
  DAB18_11140 [QCK03744.1]
GH5
  DAB18_04785 [QCK02642.1]
  DAB18_01865 [QCK02125.1]
GH10
  DAB18_00395 [QCK08473.1]
GH12
  DAB18_33160 [QCK07570.1]
GH13
  DAB18_14205 [QCK04280.1]
  DAB18_14180 (TreY) [QCK04275.1]
  DAB18_14200 (TreS) [QCK04279.1]
  DAB18_06335 [QCK02913.1]
  DAB18_27870 [QCK06655.1]
  DAB18_06330 [QCK08572.1]
GH15
  DAB18_14215 [QCK04282.1]
GH16
  DAB18_36975 [QCK08199.1]
  DAB18_36935 [QCK08194.1]
GH17
  DAB18_25285 [QCK08913.1]
GH17+GT2
  DAB18_25295 [QCK06207.1]
GH23
  DAB18_14985 [QCK04416.1]
  DAB18_25840 [QCK06297.1]
  DAB18_16190 [QCK04621.1]
  DAB18_13230 [QCK08694.1]
  DAB18_29150 [QCK06872.1]
  DAB18_34730 (fragment) [QCK09105.1]
  DAB18_27600 [QCK06605.1]
  DAB18_27250 [QCK06543.1]
  DAB18_36605 [QCK08135.1]
GH28
  DAB18_38460 [QCK08383.1]
GH39
  DAB18_36635 [QCK08141.1]
GH51
  DAB18_34695 [QCK07809.1]
GH73
  DAB18_20700 [QCK05434.1]
GH77
  DAB18_14210 (MalQ) [QCK04281.1]
GH79
  DAB18_14060 [QCK04257.1]
GH102
  DAB18_05205 [QCK08553.1]
GH103
  DAB18_14830 [QCK04387.1]
  DAB18_01215 [QCK02012.1]
  DAB18_21465 [QCK05569.1]
  DAB18_25635 [QCK06263.1]
  DAB18_23825 [QCK05978.1]
  DAB18_11770 [QCK08675.1]
  DAB18_36245 [QCK08069.1]
GH176
  DAB18_16445 [QCK04665.1]
GH186
  DAB18_13320 [QCK04128.1]
GHnc
  DAB18_01780 [QCK02110.1]
  DAB18_13830 [QCK04215.1]
  DAB18_36650 [QCK08144.1]
GT1
  DAB18_20080 [QCK05333.1]
GT2
  DAB18_12275 [QCK03956.1]
  DAB18_26670 [QCK06444.1]
  DAB18_20330 [QCK05374.1]
  DAB18_20410 [QCK05388.1]
  DAB18_13325 [QCK04129.1]
  DAB18_14495 [QCK04330.1]
  DAB18_24475 [QCK06064.1]
  DAB18_09090 [QCK03391.1]
  DAB18_09345 [QCK03438.1]
  DAB18_09095 [QCK03392.1]
  DAB18_36980 [QCK08200.1]
  DAB18_36165 [QCK08054.1]
  DAB18_37000 [QCK08203.1]
  DAB18_37460 [QCK08271.1]
  DAB18_36240 [QCK08068.1]
  DAB18_33820 (NodC) [QCK07671.1]
  DAB18_28810 [QCK06816.1]
  DAB18_20395 [QCK08816.1]
  DAB18_29695 [QCK08998.1]
  DAB18_31430 [QCK07275.1]
  DAB18_37005 [QCK08204.1]
  DAB18_37795 [QCK08310.1]
GT4
  DAB18_15075 [QCK04433.1]
  DAB18_20390 [QCK05385.1]
  DAB18_16435 [QCK04663.1]
  DAB18_19515 [QCK05228.1]
  DAB18_19390 [QCK05205.1]
  DAB18_31365 [QCK07263.1]
  DAB18_36670 [QCK08148.1]
  DAB18_30910 [QCK07180.1]
  DAB18_36640 [QCK08142.1]
  DAB18_36625 [QCK08139.1]
  DAB18_36630 [QCK08140.1]
  DAB18_31050 [QCK07204.1]
  DAB18_26870 [QCK08945.1]
  DAB18_36950 [QCK08197.1]
GT5
  DAB18_16570 [QCK04689.1]
  DAB18_35150 [QCK07874.1]
GT9
  DAB18_31045 (WaaF) [QCK07203.1]
GT19
  DAB18_26230 (LpxB) [QCK06367.1]
GT20
  DAB18_03500 [QCK02419.1]
GT23
  DAB18_33790 [QCK07666.1]
GT26
  DAB18_20335 [QCK05375.1]
  DAB18_09075 [QCK03388.1]
GT28
  DAB18_15265 (MurG) [QCK04462.1]
GT30
  DAB18_09400 [QCK03449.1]
GT32
  DAB18_04335 [QCK02561.1]
GT35
  DAB18_02240 [QCK02191.1]
GT39
  DAB18_36435 [QCK08103.1]
GT41
  DAB18_29615 [QCK06953.1]
  DAB18_27275 [QCK06546.1]
  DAB18_27265 [QCK06545.1]
  DAB18_24525 [QCK08901.1]
  DAB18_24520 [QCK08900.1]
  DAB18_24515 [QCK08899.1]
GT51
  DAB18_23460 [QCK05911.1]
  DAB18_06545 [QCK02950.1]
  DAB18_24460 (PbpC) [QCK06061.1]
  DAB18_06375 [QCK02919.1]
  DAB18_18200 [QCK04986.1]
GT119
  DAB18_15260 (FtsW) [QCK04461.1]
GT121
  DAB18_31030 [QCK07200.1]
GTnc
  DAB18_17960 [QCK04945.1]
  DAB18_20340 [QCK05376.1]
  DAB18_31335 [QCK07257.1]
  DAB18_35875 [QCK08002.1]
  DAB18_31020 [QCK07198.1]
  DAB18_36985 [QCK08201.1]
CE4
  DAB18_05605 [QCK02787.1]
  DAB18_27750 [QCK06632.1]
  DAB18_32300 (PuuE) [QCK07423.1]
  DAB18_33825 (NodB) [QCK07672.1]
  DAB18_22745 [QCK08863.1]
  DAB18_27755 [QCK06633.1]
CE8
  DAB18_38455 [QCK08382.1]
CE9
  DAB18_24195 (NagA) [QCK08889.1]
CE11
  DAB18_15300 [QCK04468.1]
CBM48+GH13
  DAB18_14195 [QCK04278.1]
  DAB18_19620 (TreZ) [QCK05248.1]
  DAB18_19610 (GlgX) [QCK05246.1]
  DAB18_14185 (TreZ) [QCK04276.1]
  DAB18_14190 (GlgX) [QCK04277.1]
CBM50
  DAB18_03705 [QCK02454.1]
CBM50+CBM50
  DAB18_25715 [QCK06277.1]

This is Bradyrhizobium sp. WBAH41.